Amino acid metabolism

Organism: Malus domestica
Source: Plant Reactome R-MDO-2744343; GO: amino acid metabolic process (GO:0006520)

Inferred computationally, by protein orthology, from the curated rice pathway; names of forms and residue numbers follow that pathway's proteins.

Parent pathway: Metabolism and regulation
Contains the pathways:
- Citrulline-nitric oxide cycle
- Methionine salvage pathway
- S-adenosyl-L-methionine cycle
- S-methylmethionine cycle
- Amino acid biosynthesis
- Amino acid catabolism

Genes (sub-pathways included) (340): AMADH2, GABA-T2, GAD3, HMT, LOC103400486, LOC103400927, LOC103401004, LOC103401041, LOC103401152, LOC103401464, LOC103401473, LOC103401538, LOC103401681, LOC103401787, LOC103402280, LOC103402853, LOC103403050, LOC103403121, LOC103403916, LOC103403998, LOC103404229, LOC103404478, LOC103404831, LOC103405045, LOC103405547, LOC103405563, LOC103405612, LOC103405636, LOC103405859, LOC103405881, LOC103406811, LOC103407278, LOC103407947, LOC103407959, LOC103408235, LOC103408450, LOC103408759, LOC103409019, LOC103409380, LOC103409572, LOC103409733, LOC103409760, LOC103409994, LOC103410485, LOC103410829, LOC103411068, LOC103411210, LOC103411731, LOC103412081, LOC103413612, LOC103414194, LOC103414651, LOC103415235, LOC103415406, LOC103415469, LOC103415518, LOC103415727, LOC103415924, LOC103416341, LOC103416847, LOC103417448, LOC103417939, LOC103418149, LOC103419767, LOC103419798, LOC103420175, LOC103421010, LOC103421012, LOC103421546, LOC103421581, LOC103421902, LOC103422257, LOC103422481, LOC103422519, LOC103422621, LOC103422863, LOC103422946, LOC103423287, LOC103423839, LOC103424673, LOC103425095, LOC103425185, LOC103425227, LOC103425297, LOC103425337, LOC103425668, LOC103425766, LOC103425912, LOC103425929, LOC103425939, LOC103426003, LOC103426032, LOC103426156, LOC103426242, LOC103427355, LOC103427515, LOC103427588, LOC103428057, LOC103428748, LOC103429431, LOC103429443, LOC103429587, LOC103429814, LOC103430062, LOC103430495, LOC103431134, LOC103431685, LOC103431826, LOC103431866, LOC103432414, LOC103432594, LOC103432835, LOC103432862, LOC103433177, LOC103433221, LOC103433262, LOC103433701, LOC103434002, LOC103434412, LOC103434493, LOC103435382, LOC103435398, LOC103435413, LOC103435630, LOC103435636, LOC103435655, LOC103435676, LOC103436029, LOC103436082, LOC103436194, LOC103436360, LOC103436467, LOC103436603, LOC103436725, LOC103436731, LOC103436887, LOC103437705, LOC103437918, LOC103437919, LOC103438108, LOC103438321, LOC103438425, LOC103439607, LOC103439617, LOC103439720, LOC103440371, LOC103440399, LOC103440666, LOC103440728, LOC103441081, LOC103441178, LOC103442015, LOC103442043, LOC103442103, LOC103443011, LOC103443415, LOC103443511, LOC103443663, LOC103443774, LOC103443818, LOC103444584, LOC103445002, LOC103445011, LOC103445182, LOC103445208, LOC103445713, LOC103445750, LOC103445805, LOC103445864, LOC103445881, LOC103446103, LOC103447071, LOC103447363, LOC103447659, LOC103448417, LOC103448629, LOC103448720, LOC103448967, LOC103449328, LOC103449879, LOC103449972, LOC103450147, LOC103450205, LOC103450286, LOC103450813, LOC103451249, LOC103451531, LOC103452016, LOC103452095, LOC103452289, LOC103453050, LOC103453124, LOC103453392, LOC103453893, LOC103454613, LOC103454765, LOC103454775, LOC103455126, LOC103455260, LOC103455681, LOC103455697, LOC103455852, LOC103455909, LOC108173015, LOC114819605, LOC114820973, LOC114821172, LOC114823959, LOC114824039, LOC114824835, LOC114825422, LOC114826909, LOC114827619, LOC114827709, MD01G0001100, MD01G0021400, MD01G0085800, MD01G0160300, MD01G0160400, MD02G0061700, MD02G0079200, MD02G0089600, MD02G0090000, MD02G0159900, MD02G0163400, MD02G0234800, MD02G0234900, MD02G0235000, MD02G0255900, MD03G0001500, MD03G0037700, MD03G0054500, MD03G0086700, MD03G0086900, MD03G0152800, MD04G0096400, MD04G0108200, MD04G0150100, MD04G0161800, MD04G0178800, MD05G0040000, MD05G0089900, MD05G0186200, MD05G0191900, MD05G0194700, MD06G0006900, MD06G0027600, MD06G0043100, MD06G0046500, MD06G0117000, MD06G0121200, MD06G0123000, MD06G0148200, MD06G0155500, MD07G0116300, MD07G0158800, MD07G0158900, MD07G0176600, MD07G0178300, MD07G0242600, MD08G0051300, MD08G0066200, MD08G0143300, MD09G0010200, MD09G0015200, MD09G0128600, MD09G0129100, MD09G0162600, MD09G0202000, MD09G0249900, MD10G0003300, MD10G0010600, MD10G0010700, MD10G0010800, MD10G0010900, MD10G0076200, MD10G0095200, MD10G0113200, MD10G0114200, MD10G0115000, MD10G0118700, MD10G0218000, MD10G0231200, MD11G0002000, MD11G0039100, MD11G0063700, MD11G0064000, MD11G0103100, MD11G0121900, MD11G0179000, MD12G0020100, MD12G0075600, MD12G0124600, MD12G0140500, MD12G0141200, MD12G0142500, MD12G0142600, MD12G0143000, MD12G0165900, MD12G0197900, MD12G0206900, MD13G0058900, MD13G0090000, MD13G0138700, MD13G0195900, MD14G0017000, MD14G0017100, MD14G0076500, MD14G0170000, MD14G0211800, MD15G0054700, MD15G0055400, MD15G0125300, MD15G0129100, MD15G0177500, MD15G0180500, MD15G0185900, MD15G0192600, MD15G0205200, MD15G0259600, MD15G0264300, MD15G0281100, MD15G0288600, MD15G0291200, MD15G0295100, MD15G0349200, MD15G0376100, MD16G0104500, MD16G0168900, MD16G0169400, MD16G0196500, MD17G0008600, MD17G0062400, MD17G0112900, MD17G0118300, MD17G0118500, MD17G0148600, MD17G0197800, MD17G0210200, MdACS3b